Organism: Sparus aurata. Proteins placed by automatic annotation (unreviewed entries).

Sub-pathway: 5-aminolevulinate from glycine
Step 1 of 1: 5-aminolevulinate synthase (EC 2.3.1.37). Genes: alas1 (A0A671U4W6), ALAS1 (A0A671W4N1), alas2 (A0A671X616)
  succinyl-CoA + glycine + H(+) = 5-aminolevulinate + CO2 + CoA [RHEA:12921]

Sub-pathway: coproporphyrinogen-III from 5-aminolevulinate
Step 1 of 4: porphobilinogen synthase (EC 4.2.1.24). Genes: alad (A0A671XT95)
  2 5-aminolevulinate = porphobilinogen + 2 H2O + H(+) [RHEA:24064]
Step 2 of 4: hydroxymethylbilane synthase (EC 2.5.1.61). Genes: hmbs (A0A671UJ68)
  4 porphobilinogen + H2O = hydroxymethylbilane + 4 NH4(+) [RHEA:13185]
Step 3 of 4: uroporphyrinogen-III synthase (EC 4.2.1.75). Genes: uros (A0A671Y4J3)
  hydroxymethylbilane = uroporphyrinogen III + H2O [RHEA:18965]
Step 4 of 4: uroporphyrinogen decarboxylase (EC 4.1.1.37). Genes: urod (A0A671WWX7)
  uroporphyrinogen III + 4 H(+) = coproporphyrinogen III + 4 CO2 [RHEA:19865]
  uroporphyrinogen I + 4 H(+) = coproporphyrinogen I + 4 CO2 [RHEA:31239]

Sub-pathway: protoporphyrinogen-IX from coproporphyrinogen-III (O2 route)
Step 1 of 1: coproporphyrinogen oxidase (EC 1.3.3.3). Genes: cpox (A0A671YYS3)
  coproporphyrinogen III + O2 + 2 H(+) = protoporphyrinogen IX + 2 CO2 + 2 H2O [RHEA:18257]

Sub-pathway: protoporphyrin-IX from protoporphyrinogen-IX
Step 1 of 1: protoporphyrinogen oxidase (EC 1.3.3.4). Genes: ppox (A0A671TYT0)
  protoporphyrinogen IX + 3 O2 = protoporphyrin IX + 3 H2O2 [RHEA:25576]

Not placed at a step:
Other members. Genes: hmbs (A0A671UIL7)

Pathway: protoporphyrin-IX biosynthesis (porphyrin-containing compound metabolism) in Sparus aurata.
